Glyoxylate cycle in Agromyces tardus

Class: Carbohydrate metabolism. Proteins placed by automatic annotation (unreviewed entries).

Sub-pathway: (S)-malate from isocitrate
Step 2 of 2: malate synthase (EC 2.3.3.9). Genes: aceB (EDM22_09455, A0A3M8AF59), aceB (EDM22_08555, A0A3M8AHB0)
  glyoxylate + acetyl-CoA + H2O = (S)-malate + CoA + H(+) [RHEA:18181]
